Organism: Nitrosomonas aestuarii. Proteins placed by automatic annotation (unreviewed entries).

Sub-pathway: L-tryptophan from chorismate
Step 1 of 5: anthranilate synthase (EC 4.1.3.27). Genes: trpE (SAMN05216302_1002102, A0A1I3XUT4)
  chorismate + L-glutamine = anthranilate + pyruvate + L-glutamate + H(+) [RHEA:21732]
Step 2 of 5: anthranilate phosphoribosyltransferase (EC 2.4.2.18). Genes: trpD (SAMN05216302_1011115, A0A1I4BA07)
  N-(5-phospho-beta-D-ribosyl)anthranilate + diphosphate = 5-phospho-alpha-D-ribose 1-diphosphate + anthranilate [RHEA:11768]
Step 3 of 5: phosphoribosylanthranilate isomerase (EC 5.3.1.24). Genes: trpF (SAMN05216302_100441, A0A1I3YKD3)
  N-(5-phospho-beta-D-ribosyl)anthranilate = 1-(2-carboxyphenylamino)-1-deoxy-D-ribulose 5-phosphate [RHEA:21540]
Step 4 of 5: indole-3-glycerol-phosphate synthase (EC 4.1.1.48). Genes: trpC (SAMN05216302_1011116, A0A1I4BC13)
  1-(2-carboxyphenylamino)-1-deoxy-D-ribulose 5-phosphate + H(+) = (1S,2R)-1-C-(indol-3-yl)glycerol 3-phosphate + CO2 + H2O [RHEA:23476]
Step 5 of 5: tryptophan synthase (EC 4.2.1.20). Genes: trpA (SAMN05216302_100439, A0A1I3YKP2), trpB (SAMN05216302_100440, A0A1I3YM49)
  (1S,2R)-1-C-(indol-3-yl)glycerol 3-phosphate + L-serine = D-glyceraldehyde 3-phosphate + L-tryptophan + H2O [RHEA:10532]

Pathway: L-tryptophan biosynthesis (amino-acid biosynthesis) in Nitrosomonas aestuarii.
